Lipoprotein biosynthesis (signal peptide cleavage) in Enterococcus cecorum DSM 20682 = ATCC 43198

Class: Protein modification. Proteins placed by automatic annotation (unreviewed entries).

Other members. Genes: lspA (OMO_00584, S1QZ22)
